MapMan bin: Photosynthesis > photophosphorylation > ATP synthase complex > peripheral CF1 subcomplex > subunit gamma
Species: Ostreococcus lucimarinus
Database: MapMan bin assignment (Mercator4 X4, Ensembl Plants 39)
Identifier: 1.1.9.2.3
Parent bin: Photosynthesis > photophosphorylation > ATP synthase complex > peripheral CF1 subcomplex

Genes assigned to this bin (1):
- OSTLU_24766 (F-ATPase family transporter: protons (chloroplast))
